Organism: Desulfosudis oleivorans Hxd3. Proteins placed by automatic annotation (unreviewed entries).

Sub-pathway: IMP from hypoxanthine
Step 1 of 1: hypoxanthine phosphoribosyltransferase (EC 2.4.2.8). Genes: Dole_1423 (A8ZYX2)
  GMP + diphosphate = guanine + 5-phospho-alpha-D-ribose 1-diphosphate [RHEA:25424]
  IMP + diphosphate = hypoxanthine + 5-phospho-alpha-D-ribose 1-diphosphate [RHEA:17973]

Pathway: IMP biosynthesis via salvage pathway (purine metabolism) in Desulfosudis oleivorans Hxd3.
